Regulon: OGLUM09G00340 targets
Species: Oryza glumaepatula
Database: PlantRegMap
Method: promoter scan with the factor's binding motif, no further support

Genes with the motif in their promoter (686):
EPlOGLuG00000000053, EPlOGLuG00000000058, EPlOGLuG00000000086, EPlOGLuG00000000232, EPlOGLuG00000000234, EPlOGLuG00000000368, EPlOGLuG00000000536, EPlOGLuG00000000567, EPlOGLuG00000000575, EPlOGLuG00000000868, EPlOGLuG00000000871, EPlOGLuG00000000882, EPlOGLuG00000000935, EPlOGLuG00000001132, EPlOGLuG00000001150, EPlOGLuG00000001184, EPlOGLuG00000001247, EPlOGLuG00000001252, EPlOGLuG00000001320, EPlOGLuG00000001353, EPlOGLuG00000001354, EPlOGLuG00000001355, EPlOGLuG00000001358, EPlOGLuG00000001367, EPlOGLuG00000001394,
EPlOGLuG00000001594, EPlOGLuG00000001611, EPlOGLuG00000001633, EPlOGLuG00000001742, EPlOGLuG00000001798, EPlOGLuG00000001801, EPlOGLuG00000001820, EPlOGLuG00000002242, EPlOGLuG00000002252, EPlOGLuG00000002434, EPlOGLuG00000002513, EPlOGLuG00000002514, EPlOGLuG00000002750, EPlOGLuG00000003016, EPlOGLuG00000003044, EPlOGLuG00000003135, EPlOGLuG00000003290, EPlOGLuG00000003309, EPlOGLuG00000003352, EPlOGLuG00000003492, OGLUM01G00200, OGLUM01G00440, OGLUM01G01000, OGLUM01G01630, OGLUM01G01850,
OGLUM01G01860, OGLUM01G01910, OGLUM01G01970, OGLUM01G02310, OGLUM01G03940, OGLUM01G04160, OGLUM01G04830, OGLUM01G04910, OGLUM01G05330, OGLUM01G06270, OGLUM01G06300, OGLUM01G06760, OGLUM01G07040, OGLUM01G07050, OGLUM01G07260, OGLUM01G07350, OGLUM01G07890, OGLUM01G08040, OGLUM01G08440, OGLUM01G08650, OGLUM01G09050, OGLUM01G09550, OGLUM01G09860, OGLUM01G10300, OGLUM01G10350,
OGLUM01G12290, OGLUM01G12510, OGLUM01G12630, OGLUM01G12800, OGLUM01G13380, OGLUM01G13520, OGLUM01G13660, OGLUM01G14720, OGLUM01G15220, OGLUM01G16640, OGLUM01G16860, OGLUM01G17450, OGLUM01G19150, OGLUM01G19190, OGLUM01G19410, OGLUM01G19990, OGLUM01G20720, OGLUM01G20900, OGLUM01G21040, OGLUM01G22530, OGLUM01G22540, OGLUM01G22590, OGLUM01G24260, OGLUM01G25210, OGLUM01G25590,
OGLUM01G25650, OGLUM01G26890, OGLUM01G27500, OGLUM01G27730, OGLUM01G28020, OGLUM01G28840, OGLUM01G29170, OGLUM01G29820, OGLUM01G31720, OGLUM01G33160, OGLUM01G34130, OGLUM01G35460, OGLUM01G36260, OGLUM01G38130, OGLUM01G39030, OGLUM01G39500, OGLUM01G40030, OGLUM01G41860, OGLUM01G42360, OGLUM01G42820, OGLUM01G43810, OGLUM01G43870, OGLUM01G44010, OGLUM01G44530, OGLUM01G45200,
OGLUM01G45410, OGLUM01G46230, OGLUM01G46560, OGLUM01G47370, OGLUM01G47990, OGLUM01G48060, OGLUM01G48190, OGLUM01G48670, OGLUM01G49970, OGLUM01G50170, OGLUM02G00030, OGLUM02G00040, OGLUM02G01630, OGLUM02G03710, OGLUM02G04480, OGLUM02G05840, OGLUM02G07920, OGLUM02G08210, OGLUM02G08660, OGLUM02G09400, OGLUM02G09410, OGLUM02G09760, OGLUM02G11530, OGLUM02G11640, OGLUM02G11770,
OGLUM02G12770, OGLUM02G13840, OGLUM02G13890, OGLUM02G15180, OGLUM02G15780, OGLUM02G16040, OGLUM02G16890, OGLUM02G16900, OGLUM02G18130, OGLUM02G18950, OGLUM02G19320, OGLUM02G19590, OGLUM02G19850, OGLUM02G19880, OGLUM02G19970, OGLUM02G20670, OGLUM02G21370, OGLUM02G21650, OGLUM02G21870, OGLUM02G22210, OGLUM02G23610, OGLUM02G23620, OGLUM02G24300, OGLUM02G24770, OGLUM02G24810,
OGLUM02G24870, OGLUM02G26520, OGLUM02G26920, OGLUM02G27280, OGLUM02G27600, OGLUM02G28890, OGLUM02G28990, OGLUM02G29450, OGLUM02G29650, OGLUM02G29950, OGLUM02G30540, OGLUM02G30770, OGLUM02G31330, OGLUM02G31950, OGLUM02G32080, OGLUM02G32150, OGLUM02G32470, OGLUM02G33290, OGLUM02G34190, OGLUM02G34940, OGLUM02G36430, OGLUM02G36440, OGLUM02G36580, OGLUM02G36760, OGLUM02G37380,
OGLUM02G38150, OGLUM02G38400, OGLUM02G38750, OGLUM02G39710, OGLUM03G00050, OGLUM03G00590, OGLUM03G00760, OGLUM03G00800, OGLUM03G02910, OGLUM03G03330, OGLUM03G04170, OGLUM03G04180, OGLUM03G04530, OGLUM03G05460, OGLUM03G06770, OGLUM03G06870, OGLUM03G07410, OGLUM03G07700, OGLUM03G07710, OGLUM03G07890, OGLUM03G08370, OGLUM03G08560, OGLUM03G08630, OGLUM03G08690, OGLUM03G09270,
OGLUM03G09480, OGLUM03G09980, OGLUM03G10210, OGLUM03G10270, OGLUM03G10560, OGLUM03G10780, OGLUM03G10860, OGLUM03G11860, OGLUM03G13590, OGLUM03G13680, OGLUM03G14140, OGLUM03G14920, OGLUM03G15820, OGLUM03G16050, OGLUM03G16070, OGLUM03G16170, OGLUM03G17230, OGLUM03G18250, OGLUM03G18690, OGLUM03G19240, OGLUM03G19510, OGLUM03G20270, OGLUM03G20690, OGLUM03G21040, OGLUM03G21050,
OGLUM03G22260, OGLUM03G22750, OGLUM03G23160, OGLUM03G23540, OGLUM03G23720, OGLUM03G25470, OGLUM03G25880, OGLUM03G26410, OGLUM03G28750, OGLUM03G29340, OGLUM03G30720, OGLUM03G30870, OGLUM03G31850, OGLUM03G33310, OGLUM03G33910, OGLUM03G34430, OGLUM03G34900, OGLUM03G35880, OGLUM03G36820, OGLUM03G36830, OGLUM03G37130, OGLUM03G38320, OGLUM03G39990, OGLUM04G00140, OGLUM04G00550,
OGLUM04G01030, OGLUM04G02850, OGLUM04G02860, OGLUM04G03080, OGLUM04G03260, OGLUM04G03400, OGLUM04G04050, OGLUM04G04480, OGLUM04G05130, OGLUM04G05210, OGLUM04G05220, OGLUM04G05500, OGLUM04G05670, OGLUM04G06480, OGLUM04G07790, OGLUM04G08210, OGLUM04G09910, OGLUM04G10480, OGLUM04G12620, OGLUM04G12890, OGLUM04G13130, OGLUM04G13930, OGLUM04G14150, OGLUM04G14770, OGLUM04G15410,
OGLUM04G16090, OGLUM04G16130, OGLUM04G17340, OGLUM04G17630, OGLUM04G17650, OGLUM04G18290, OGLUM04G18870, OGLUM04G19490, OGLUM04G19660, OGLUM04G21160, OGLUM04G21470, OGLUM04G21870, OGLUM04G22190, OGLUM04G23530, OGLUM04G24260, OGLUM04G24560, OGLUM04G26810, OGLUM04G27600, OGLUM04G28380, OGLUM04G29560, OGLUM04G29880, OGLUM05G01560, OGLUM05G02540, OGLUM05G02630, OGLUM05G03960,
OGLUM05G04090, OGLUM05G05190, OGLUM05G05260, OGLUM05G05640, OGLUM05G05670, OGLUM05G06610, OGLUM05G06620, OGLUM05G06630, OGLUM05G06890, OGLUM05G07520, OGLUM05G07630, OGLUM05G07730, OGLUM05G08030, OGLUM05G08240, OGLUM05G08740, OGLUM05G09210, OGLUM05G09900, OGLUM05G11160, OGLUM05G12730, OGLUM05G13410, OGLUM05G13880, OGLUM05G14710, OGLUM05G15370, OGLUM05G15750, OGLUM05G15830,
OGLUM05G16280, OGLUM05G16730, OGLUM05G17370, OGLUM05G18440, OGLUM05G18570, OGLUM05G18590, OGLUM05G18870, OGLUM05G18920, OGLUM05G20130, OGLUM05G21350, OGLUM05G21460, OGLUM05G22450, OGLUM05G26010, OGLUM05G26060, OGLUM05G26080, OGLUM05G26110, OGLUM05G27740, OGLUM05G28300, OGLUM05G28810, OGLUM05G28880, OGLUM05G29300, OGLUM06G00600, OGLUM06G01210, OGLUM06G01770, OGLUM06G03560,
OGLUM06G03570, OGLUM06G04190, OGLUM06G04620, OGLUM06G04680, OGLUM06G04690, OGLUM06G05230, OGLUM06G06260, OGLUM06G07040, OGLUM06G09490, OGLUM06G09730, OGLUM06G10050, OGLUM06G10080, OGLUM06G10360, OGLUM06G10670, OGLUM06G10980, OGLUM06G11460, OGLUM06G11750, OGLUM06G12560, OGLUM06G13860, OGLUM06G14890, OGLUM06G15420, OGLUM06G16040, OGLUM06G16270, OGLUM06G16630, OGLUM06G16970,
OGLUM06G19120, OGLUM06G19310, OGLUM06G19410, OGLUM06G19430, OGLUM06G19530, OGLUM06G19880, OGLUM06G20860, OGLUM06G20970, OGLUM06G21780, OGLUM06G21800, OGLUM06G22370, OGLUM06G22840, OGLUM06G23520, OGLUM06G23670, OGLUM06G23810, OGLUM06G26050, OGLUM06G26760, OGLUM06G26860, OGLUM06G27380, OGLUM06G27460, OGLUM06G27930, OGLUM06G28040, OGLUM06G28190, OGLUM06G28650, OGLUM06G28880,
OGLUM07G00890, OGLUM07G00960, OGLUM07G01360, OGLUM07G01370, OGLUM07G02270, OGLUM07G02650, OGLUM07G02860, OGLUM07G03510, OGLUM07G03690, OGLUM07G03700, OGLUM07G04610, OGLUM07G05400, OGLUM07G07230, OGLUM07G08010, OGLUM07G08630, OGLUM07G08780, OGLUM07G08810, OGLUM07G09080, OGLUM07G09130, OGLUM07G09620, OGLUM07G10360, OGLUM07G10950, OGLUM07G11530, OGLUM07G12730, OGLUM07G12760,
OGLUM07G13120, OGLUM07G13880, OGLUM07G14210, OGLUM07G14230, OGLUM07G14470, OGLUM07G14660, OGLUM07G15140, OGLUM07G15290, OGLUM07G15300, OGLUM07G17470, OGLUM07G18290, OGLUM07G18570, OGLUM07G18630, OGLUM07G18860, OGLUM07G19000, OGLUM07G19930, OGLUM07G20790, OGLUM07G20920, OGLUM07G21070, OGLUM07G21270, OGLUM07G22010, OGLUM07G22330, OGLUM07G23190, OGLUM07G23480, OGLUM07G23520,
OGLUM07G25150, OGLUM07G25160, OGLUM07G25280, OGLUM07G25670, OGLUM07G26000, OGLUM07G26010, OGLUM07G26320, OGLUM07G26560, OGLUM07G27330, OGLUM08G01120, OGLUM08G01890, OGLUM08G01990, OGLUM08G02010, OGLUM08G02510, OGLUM08G02550, OGLUM08G02620, OGLUM08G03320, OGLUM08G03860, OGLUM08G04670, OGLUM08G04990, OGLUM08G05270, OGLUM08G05510, OGLUM08G05650, OGLUM08G06390, OGLUM08G06540,
OGLUM08G06550, OGLUM08G06990, OGLUM08G08610, OGLUM08G11390, OGLUM08G11440, OGLUM08G11590, OGLUM08G12390, OGLUM08G12670, OGLUM08G13330, OGLUM08G13640, OGLUM08G14070, OGLUM08G14250, OGLUM08G14910, OGLUM08G14980, OGLUM08G15470, OGLUM08G16080, OGLUM08G16320, OGLUM08G17370, OGLUM08G17610, OGLUM08G18560, OGLUM08G18580, OGLUM08G19180, OGLUM08G19190, OGLUM08G19590, OGLUM08G20220,
OGLUM08G20630, OGLUM08G20850, OGLUM08G21060, OGLUM08G21520, OGLUM08G22750, OGLUM08G24410, OGLUM08G24420, OGLUM08G25180, OGLUM09G00350, OGLUM09G00380, OGLUM09G00930, OGLUM09G01310, OGLUM09G02010, OGLUM09G02050, OGLUM09G02550, OGLUM09G02690, OGLUM09G03290, OGLUM09G03370, OGLUM09G04050, OGLUM09G04690, OGLUM09G05080, OGLUM09G05450, OGLUM09G05470, OGLUM09G05480, OGLUM09G05800,
OGLUM09G06080, OGLUM09G07290, OGLUM09G07470, OGLUM09G09210, OGLUM09G09720, OGLUM09G09860, OGLUM09G09930, OGLUM09G10280, OGLUM09G10600, OGLUM09G11310, OGLUM09G11770, OGLUM09G12900, OGLUM09G13120, OGLUM09G13840, OGLUM09G14290, OGLUM09G15080, OGLUM09G15320, OGLUM09G16800, OGLUM09G17480, OGLUM09G17510, OGLUM09G17520, OGLUM09G17750, OGLUM09G18300, OGLUM09G20570, OGLUM09G20740,
OGLUM09G21010, OGLUM10G00760, OGLUM10G01060, OGLUM10G02090, OGLUM10G03290, OGLUM10G03920, OGLUM10G04490, OGLUM10G05400, OGLUM10G06170, OGLUM10G06190, OGLUM10G07300, OGLUM10G08500, OGLUM10G08600, OGLUM10G08730, OGLUM10G10330, OGLUM10G10350, OGLUM10G11010, OGLUM10G11090, OGLUM10G11910, OGLUM10G11990, OGLUM10G12410, OGLUM10G13490, OGLUM10G13530, OGLUM10G13740, OGLUM10G14630,
OGLUM10G15240, OGLUM10G15520, OGLUM10G17170, OGLUM10G17750, OGLUM10G17760, OGLUM10G18080, OGLUM10G18260, OGLUM10G18310, OGLUM10G18350, OGLUM10G18730, OGLUM10G19040, OGLUM10G19220, OGLUM10G19340, OGLUM10G19400, OGLUM10G19440, OGLUM11G01660, OGLUM11G02330, OGLUM11G02640, OGLUM11G04420, OGLUM11G04460, OGLUM11G04500, OGLUM11G05490, OGLUM11G06090, OGLUM11G06110, OGLUM11G06580,
OGLUM11G07530, OGLUM11G08460, OGLUM11G09790, OGLUM11G11020, OGLUM11G11530, OGLUM11G12180, OGLUM11G13210, OGLUM11G13410, OGLUM11G13830, OGLUM11G14030, OGLUM11G14460, OGLUM11G15890, OGLUM11G17250, OGLUM11G17270, OGLUM11G18880, OGLUM11G19420, OGLUM11G20080, OGLUM11G21860, OGLUM11G22010, OGLUM11G22620, OGLUM12G00500, OGLUM12G00720, OGLUM12G00850, OGLUM12G02430, OGLUM12G02710,
OGLUM12G02940, OGLUM12G02950, OGLUM12G03210, OGLUM12G03370, OGLUM12G03560, OGLUM12G03950, OGLUM12G04140, OGLUM12G04320, OGLUM12G05900, OGLUM12G05950, OGLUM12G05960, OGLUM12G06400, OGLUM12G07170, OGLUM12G07760, OGLUM12G07810, OGLUM12G09180, OGLUM12G09200, OGLUM12G10020, OGLUM12G10230, OGLUM12G11470, OGLUM12G11740, OGLUM12G12750, OGLUM12G14330, OGLUM12G14580, OGLUM12G15340,
OGLUM12G16160, OGLUM12G16170, OGLUM12G17020, OGLUM12G17540, OGLUM12G17880, OGLUM12G19670, OGLUM12G19800, OGLUM12G20110, OGLUM12G21060, OGLUM12G21830, OGLUM12G22040
